Solute transport > carrier-mediated transport > CPA superfamily
Schrenkiella parvula, MapMan bin assignment (PLAZA 5.0)

Identifier: 24.2.8
Parent bin: Solute transport > carrier-mediated transport
Child terms with annotated genes: Solute transport > carrier-mediated transport > CPA superfamily > CPA-1 family (9); Solute transport > carrier-mediated transport > CPA superfamily > CPA-2 family (32)

Solute transport > carrier-mediated transport > CPA superfamily > CPA-1 family (9):
Sp1g13030, Sp3g05280, Sp1g13040, Sp1g41910, Sp2g20430, Sp3g03860, Sp2g13410, Sp6g17350, Sp5g34680

Solute transport > carrier-mediated transport > CPA superfamily > CPA-2 family (32):
Sp1g00500, Sp1g04430, Sp4g19880, Sp6g22480, Sp3g27020, Sp4g14270, Sp6g40950, Sp5g17000, Sp1g06800, Sp7g00430, Sp5g16310, Sp6g04130, Sp1g06780, Sp1g06790, Sp1g14550, Sp4g10990, Sp5g16300, Sp6g40940, Sp2g02290, Sp1g00490, Sp6g22490, Sp6g22500, Sp4g12820, Sp1g05670, Sp6g20150,
Sp5g08660, Sp5g34450, Sp5g10220, Sp3g32980, Sp6g31800, Sp7g21630, Sp3g15760
